1-deoxy-D-xylulose 5-phosphate biosynthesis in Frischella perrara

Class: Metabolic intermediate biosynthesis. Proteins placed by automatic annotation (unreviewed entries).

Sub-pathway: 1-deoxy-D-xylulose 5-phosphate from D-glyceraldehyde 3-phosphate and pyruvate
Step 1 of 1: 1-deoxy-D-xylulose-5-phosphate synthase (EC 2.2.1.7). Genes: dxs (FPB0191_00696, A0A0A7RYX1)
  D-glyceraldehyde 3-phosphate + pyruvate + H(+) = 1-deoxy-D-xylulose 5-phosphate + CO2 [RHEA:12605]
